Organism: Fragaria vesca
Source: MapMan bin assignment (PLAZA 5.0)

Genes assigned to this bin (14):
FvH4_6g52190 FvH4_4g05760 FvH4_5g15430 FvH4_7g18400 FvH4_6g02350 FvH4_3g01680 FvH4_6g49230 FvH4_3g00620 FvH4_5g27090 FvH4_4g25110 FvH4_5g06720 FvH4_2g19540 FvH4_4g31900 FvH4_6g16670

MapMan bin: Cell wall organisation > pectin > modification and degradation > pectate lyase
Identifier: 21.3.5.2
Parent bin: Cell wall organisation > pectin > modification and degradation
